Alanine, aspartate and glutamate metabolism - Gordonia abscondita MP11Mi
KEGG pathway gabs00250
Organism: Gordonia abscondita MP11Mi
Derived from the reference map by orthology, which does not show that the pathway is active here.
Only part of this genome's gene assignments is listed here.
Class: Metabolism > Amino acid metabolism

## Reactions
- 4-Aminobutanoate <=> Succinate semialdehyde. 4-Aminobutanoate + 2-Oxoglutarate <=> Succinate semialdehyde + L-Glutamate (R01648, EC 2.6.1.19). Catalysed by 4-aminobutyrate aminotransferase: davT (MP11Mi_09980).
- L-Glutamate <=> Ammonia + 2-Oxoglutarate. L-Glutamate + NADP+ + H2O <=> 2-Oxoglutarate + Ammonia + NADPH + H+ (R00248, EC 1.4.1.13). Catalysed by glutamate synthase (NADPH) large chain: gltB (MP11Mi_12080).
- L-Glutamine + 2-Oxoglutarate => L-Glutamate. 2 L-Glutamate + NADP+ <=> L-Glutamine + 2-Oxoglutarate + NADPH + H+ (R00114, EC 1.4.1.13). Catalysed by glutamate synthase (NADPH) large chain: gltB.
- L-Glutamine => Ammonia + L-Glutamate. L-Glutamine + H2O <=> L-Glutamate + Ammonia (R00256, EC 6.3.5.5). Catalysed by carbamoyl-phosphate synthase large subunit: carB_2 (MP11Mi_33190).
- L-Glutamine => Carbamoyl phosphate. 2 ATP + L-Glutamine + HCO3- + H2O <=> 2 ADP + Orthophosphate + L-Glutamate + Carbamoyl phosphate (R00575, EC 6.3.5.5). Catalysed by carbamoyl-phosphate synthase large subunit: carB_2.
- L-Glutamine => D-Glucosamine 6-phosphate. L-Glutamine + D-Fructose 6-phosphate <=> L-Glutamate + D-Glucosamine 6-phosphate (R00768, EC 2.6.1.16). Catalysed by glutamine---fructose-6-phosphate transaminase (isomerizing): glmS_1 (MP11Mi_03800).
- L-Glutamine => 5-Phosphoribosylamine. 5-Phosphoribosylamine + Diphosphate + L-Glutamate <=> L-Glutamine + 5-Phospho-alpha-D-ribose 1-diphosphate + H2O (R01072, EC 2.4.2.14). Catalysed by amidophosphoribosyltransferase: purF (MP11Mi_19600).
- (S)-1-Pyrroline-5-carboxylate <=> L-Glutamate. (S)-1-Pyrroline-5-carboxylate + NAD+ + 2 H2O <=> L-Glutamate + NADH + H+ (R00707, EC 1.2.1.88). Catalysed by RHH-type transcriptional regulator, proline utilization regulon repressor / proline dehydrogenase / delta 1-pyrroline-5-carboxylate dehydrogenase: rocA (MP11Mi_02530).
- (S)-1-Pyrroline-5-carboxylate <=> L-Glutamate. (S)-1-Pyrroline-5-carboxylate + NADP+ + 2 H2O <=> L-Glutamate + NADPH + H+ (R00708, EC 1.2.1.88). Catalysed by RHH-type transcriptional regulator, proline utilization regulon repressor / proline dehydrogenase / delta 1-pyrroline-5-carboxylate dehydrogenase: rocA.
- L-Aspartate => N6-(1,2-Dicarboxyethyl)-AMP. GTP + IMP + L-Aspartate <=> GDP + Orthophosphate + N6-(1,2-Dicarboxyethyl)-AMP (R01135, EC 6.3.4.4). Catalysed by adenylosuccinate synthase: purA (MP11Mi_09420).
- L-Aspartate => N-(L-Arginino)succinate. ATP + L-Citrulline + L-Aspartate <=> AMP + Diphosphate + N-(L-Arginino)succinate (R01954, EC 6.3.4.5). Catalysed by argininosuccinate synthase: argG (MP11Mi_13930).
